Pyridoxal 5'-phosphate biosynthesis in Actinopolyspora mortivallis

Class: Cofactor biosynthesis. Proteins placed by automatic annotation (unreviewed entries).

Member: pyridoxal 5'-phosphate synthase (glutamine hydrolyzing) (EC 4.3.3.6). Genes: pdxS (CEP50_01005, A0A2T0H181)
  aldehydo-D-ribose 5-phosphate + D-glyceraldehyde 3-phosphate + L-glutamine = pyridoxal 5'-phosphate + L-glutamate + phosphate + 3 H2O + H(+) [RHEA:31507]
Member: pyridoxal 5'-phosphate synthase (glutamine hydrolyzing) (EC 4.3.3.6); glutaminase (EC 3.5.1.2). Genes: pdxT (CEP50_01030, A0A2T0H1C1)
  aldehydo-D-ribose 5-phosphate + D-glyceraldehyde 3-phosphate + L-glutamine = pyridoxal 5'-phosphate + L-glutamate + phosphate + 3 H2O + H(+) [RHEA:31507]
  L-glutamine + H2O = L-glutamate + NH4(+) [RHEA:15889]
